Pathway: Porphyrin metabolism - Mucilaginibacter mali
KEGG pathway mmab00860
Organism: Mucilaginibacter mali (Prokaryotes > Bacteria > Bacteroidota > Mucilaginibacter)
Genes are placed on KEGG's reference pathway by orthology. The organism may not use every step.
Class: Metabolism > Metabolism of cofactors and vitamins

Heme biosynthesis, plants and bacteria, glutamate => heme (module M00121, complete in this genome):
(1) L-Glutamate => L-Glutamyl-tRNA(Glu). tRNA(Glu) + L-Glutamate + ATP <=> L-Glutamyl-tRNA(Glu) + Diphosphate + AMP (R05578, EC 6.1.1.17). Catalysed by glutamyl-tRNA synthetase: HQ865_17035.
(2) L-Glutamyl-tRNA(Glu) => (S)-4-Amino-5-oxopentanoate. L-Glutamyl-tRNA(Glu) + NADPH + H+ <=> (S)-4-Amino-5-oxopentanoate + tRNA(Glu) + NADP+ (R04109, EC 1.2.1.70). Catalysed by glutamyl-tRNA reductase: hemA (HQ865_13980).
(3) (S)-4-Amino-5-oxopentanoate => 5-Aminolevulinate. 5-Aminolevulinate <=> (S)-4-Amino-5-oxopentanoate (R02272, EC 5.4.3.8). Catalysed by glutamate-1-semialdehyde 2,1-aminomutase: HQ865_03390, HQ865_06400, hemL (HQ865_13955), HQ865_23710.
(4) 5-Aminolevulinate => Porphobilinogen. 2 5-Aminolevulinate <=> Porphobilinogen + 2 H2O (R00036, EC 4.2.1.24). Catalysed by porphobilinogen synthase: hemB (HQ865_13960).
(5) Porphobilinogen => Hydroxymethylbilane. 4 Porphobilinogen + H2O <=> Hydroxymethylbilane + 4 Ammonia (R00084, EC 2.5.1.61). Catalysed by hydroxymethylbilane synthase: hemC (HQ865_13965).
(6) Hydroxymethylbilane => Uroporphyrinogen III. Hydroxymethylbilane <=> Uroporphyrinogen III + H2O (R03165, EC 4.2.1.75). Catalysed by uroporphyrinogen-III synthase: HQ865_14865.
(7) Uroporphyrinogen III => Coproporphyrinogen III. Uroporphyrinogen III <=> Coproporphyrinogen III + 4 CO2 (R03197, EC 4.1.1.37). Catalysed by uroporphyrinogen decarboxylase: HQ865_13935.
(8) Coproporphyrinogen III => Protoporphyrinogen IX. Coproporphyrinogen III + Oxygen <=> Protoporphyrinogen IX + 2 CO2 + 2 H2O (R03220, EC 1.3.3.3). Catalysed by coproporphyrinogen III oxidase: hemF (HQ865_09340). Alternatively: Coproporphyrinogen III + 2 S-Adenosyl-L-methionine <=> Protoporphyrinogen IX + 2 CO2 + 2 L-Methionine + 2 5'-Deoxyadenosine (R06895, EC 1.3.98.3). Catalysed by oxygen-independent coproporphyrinogen III oxidase: hemN (HQ865_25715).
(9) Protoporphyrinogen IX => Protoporphyrin. Protoporphyrinogen IX + 3 Acceptor <=> Protoporphyrin + 3 Reduced acceptor (R12605, EC 1.3.99.-). Catalysed by protoporphyrinogen IX oxidase: hemJ (HQ865_13930).
(10) Protoporphyrin => Heme. Protoporphyrin + Fe2+ <=> Heme + 2 H+ (R00310, EC 4.98.1.1). Catalysed by protoporphyrin/coproporphyrin ferrochelatase: hemH (HQ865_20355), hemH (HQ865_25710).

Further reactions:
- Uroporphyrinogen III => Precorrin 2. 2 S-Adenosyl-L-methionine + Uroporphyrinogen III <=> 2 S-Adenosyl-L-homocysteine + Precorrin 2 (R03194, EC 2.1.1.107). Catalysed by uroporphyrin-III C-methyltransferase: cobA (HQ865_06690), cobA (HQ865_15530).
- Cob(II)yrinate a,c diamide => Adenosyl cobyrinate a,c diamide. 2 ATP + 2 Cob(II)yrinate a,c diamide + [Reduced NADPH---hemoprotein reductase] <=> 2 Triphosphate + 2 Adenosyl cobyrinate a,c diamide + [Oxidized NADPH---hemoprotein reductase] (R12184, EC 2.5.1.17). Catalysed by cob(I)alamin adenosyltransferase: HQ865_02890; cob(I)alamin adenosyltransferase: HQ865_11060.
- Coproporphyrin III => Fe-coproporphyrin III. Fe-coproporphyrin III + 2 H+ <=> Coproporphyrin III + Fe2+ (R11329, EC 4.99.1.9). Catalysed by protoporphyrin/coproporphyrin ferrochelatase: hemH.
- Cob(I)yrinate a,c diamide => Adenosyl cobyrinate a,c diamide. Cob(I)yrinate a,c diamide + ATP <=> Adenosyl cobyrinate a,c diamide + Triphosphate (R05220, EC 2.5.1.17). Catalysed by cob(I)alamin adenosyltransferase: HQ865_02890; cob(I)alamin adenosyltransferase: HQ865_11060.
- Uroporphyrinogen I => Coproporphyrinogen I. Uroporphyrinogen I <=> Coproporphyrinogen I + 4 CO2 (R04972, EC 4.1.1.37). Catalysed by uroporphyrinogen decarboxylase: HQ865_13935.
- Protoporphyrin => Magnesium protoporphyrin. ATP + Protoporphyrin + Magnesium cation + H2O <=> ADP + Orthophosphate + Magnesium protoporphyrin + 2 H+ (R03877, EC 6.6.1.1). Catalysed by magnesium chelatase subunit I: HQ865_03190.
- Bilirubin beta-diglucuronide => D-Urobilinogen. Bilirubin beta-diglucuronide + 2 H2O + 3 Reduced acceptor <=> D-Urobilinogen + 2 D-Glucuronate + 3 Acceptor (R04979, EC 3.2.1.31). Catalysed by beta-glucuronidase: HQ865_07100.
- Heme => Heme O. Heme + H2O + trans,trans-Farnesyl diphosphate <=> Heme O + Diphosphate (R07411, EC 2.5.1.141). Catalysed by heme o synthase: cyoE (HQ865_15850).
- Heme O => Heme A. Heme O + H2O + 2 Acceptor <=> Heme A + 2 Reduced acceptor (R07412, EC 1.17.99.9). Catalysed by heme a synthase: HQ865_15855, HQ865_25615.
- Cob(I)alamin => Cobamide coenzyme. ATP + Cob(I)alamin <=> Triphosphate + Cobamide coenzyme (R01492, EC 2.5.1.17). Catalysed by cob(I)alamin adenosyltransferase: HQ865_02890; cob(I)alamin adenosyltransferase: HQ865_11060.
- Cobinamide => Adenosyl cobinamide. ATP + Cobinamide <=> Triphosphate + Adenosyl cobinamide (R07268, EC 2.5.1.17). Catalysed by cob(I)alamin adenosyltransferase: HQ865_02890; cob(I)alamin adenosyltransferase: HQ865_11060.

Modules complete in this genome:
- Heme biosynthesis, plants and bacteria, glutamate => heme (M00121)
